AGORA2 Oribacterium sinus F0268: Glycerophospholipid metabolism (part 1 of 2)
Organism: Oribacterium sinus F0268
163 reactions and 15 genes.
Reactions are grouped by the subsystem they have in other AGORA2 strains.

1. 14-methyl-hexa-decanoyl-ACP[acyl-carrier-protein] transferase, EC 2.3.1.180
   14-methyl-hexa-decanoyl-ACP + Coenzyme A <=> acyl carrier protein + fa12coa,Anteiso-C17:0 CoA Anteisoheptadecanoyl-CoA  (cytoplasm)
   Genes: g.2530.peg.539
   MetaNetX MNXR53361

2. 2-methylbutanoyl-CoA[acyl-carrier-protein] transferase, EC 2.3.1.180
   2-methylbutanoyl-CoA(4-) + acyl carrier protein <=> 2-methylbutanoyl-ACP,2-methylbutyryl-ACP + Coenzyme A  (cytoplasm)
   Genes: g.2530.peg.539
   MetaNetX MNXR53357

3. 12-methyl-tetra-decanoyl-ACP[acyl-carrier-protein] transferase, EC 2.3.1.180
   12-methyl-tetra-decanoyl-ACP + Coenzyme A <=> acyl carrier protein + fa4coa,Anteiso-C15:0 CoA Anteisopentadecanoyl-CoA  (cytoplasm)
   Genes: g.2530.peg.539
   MetaNetX MNXR53360

4. 2-methylpropionyl-CoA[acyl-carrier-protein] transferase, EC 2.3.1.180
   acyl carrier protein + isobutyryl-CoA(4-) <=> 2-methylpropionyl-ACP,isobutyryl-ACP + Coenzyme A  (cytoplasm)
   Genes: g.2530.peg.539
   MetaNetX MNXR53359

5. 14-methyl-pentadecanoyl-ACP[acyl-carrier-protein] transferase, EC 2.3.1.180
   14-methyl-pentadecanoyl-ACP + Coenzyme A <=> acyl carrier protein + fa6coa,Iso-C16:0 CoA Isohexadecanoyl-CoA  (cytoplasm)
   Genes: g.2530.peg.539
   MetaNetX MNXR53365

6. 15-methyl-hexa-decanoyl-ACP[acyl-carrier-protein] transferase, EC 2.3.1.180
   15-methyl-hexa-decanoyl-ACP + Coenzyme A <=> acyl carrier protein + fa11coa, Iso-C17:0 CoA Isoheptadecanoyl-CoA  (cytoplasm)
   Genes: g.2530.peg.539
   MetaNetX MNXR53363

7. 13-methyl-tetra-decanoyl-ACP[acyl-carrier-protein] transferase, EC 2.3.1.180
   13-methyl-tetra-decanoyl-ACP + Coenzyme A <=> acyl carrier protein + fa3coa,Iso-C15:0 CoA Isopentadecanoyl-CoA  (cytoplasm)
   Genes: g.2530.peg.539
   MetaNetX MNXR53362

8. 12-methyl-tridecanoyl-ACP[acyl-carrier-protein] transferase, EC 2.3.1.180
   12-methyl-tridecanoyl-ACP + Coenzyme A <=> acyl carrier protein + fa1coa,Iso-C14:0 CoA Isotetradecanoyl-CoA  (cytoplasm)
   Genes: g.2530.peg.539
   MetaNetX MNXR53364

9. 3-methylbutanoyl-CoA[acyl-carrier-protein] transferase, EC 2.3.1.180
   acyl carrier protein + Isovaleryl-CoA <=> 3-methylbutanoyl-ACP,isovaleryl-ACP + Coenzyme A  (cytoplasm)
   Genes: g.2530.peg.539
   MetaNetX MNXR53358

10. hexadecanoyl-ACP[acyl-carrier-protein] transferase, EC 2.3.1.180
   Coenzyme A + Palmitoyl-ACP (n-C16:0ACP) <=> acyl carrier protein + Palmitoyl-CoA (n-C16:0CoA)  (cytoplasm)
   Genes: g.2530.peg.539
   MetaNetX MNXR78083

11. stearyl-ACP[acyl-carrier-protein] transferase, EC 2.3.1.180
   Coenzyme A + Octadecanoyl-ACP (n-C18:0ACP) <=> acyl carrier protein + Stearoyl-CoA (n-C18:0CoA)  (cytoplasm)
   Genes: g.2530.peg.539
   MetaNetX MNXR53368

12. tetradecanoyl-ACP[acyl-carrier-protein] transferase, EC 2.3.1.180
   Coenzyme A + Myristoyl-ACP (n-C14:0ACP) <=> acyl carrier protein + Tetradecanoyl-CoA (n-C14:0CoA)  (cytoplasm)
   Genes: g.2530.peg.539
   MetaNetX MNXR53366

13. myristoyl-1-acylglycerol-3-phosphate O-acyltransferase, EC 2.3.1.51
   1-tetradecanoyl-sn-glycerol 3-phosphate + Tetradecanoyl-CoA (n-C14:0CoA) => Coenzyme A + 1,2-ditetradecanoyl-sn-glycerol 3-phosphate  (cytoplasm)
   Genes: g.2530.peg.874 or g.2530.peg.1959
   MetaNetX MNXR94333

14. CDP-diacylglycerol synthetase (n-C14:0), EC 2.7.7.41
   CTP + proton + 1,2-ditetradecanoyl-sn-glycerol 3-phosphate => CDP-1,2-ditetradecanoylglycerol + Diphosphate  (cytoplasm)
   Genes: g.2530.peg.1967
   MetaNetX MNXR82152

15. Phosphatidylglycerol synthase (n-C14:0), EC 2.7.8.5
   CDP-1,2-ditetradecanoylglycerol + Glycerol 3-phosphate => CMP + proton + Phosphatidylglycerophosphate (ditetradecanoyl, n-C14:0)  (cytoplasm)
   Genes: g.2530.peg.1373
   MetaNetX MNXR69693

16. Phosphatidylserine syntase (n-C14:0), EC 2.7.8.8
   CDP-1,2-ditetradecanoylglycerol + L-serine => CMP + proton + phosphatidylserine (ditetradecanoyl, n-C14:0)  (cytoplasm)
   Genes: g.2530.peg.716
   MetaNetX MNXR69813

17. stearoyl-1-acylglycerol-3-phosphate O-acyltransferase, EC 2.3.1.51
   1-octadecanoyl-sn-glycerol 3-phosphate + Stearoyl-CoA (n-C18:0CoA) => Coenzyme A + 1,2-dioctadecanoyl-sn-glycerol 3-phosphate  (cytoplasm)
   Genes: g.2530.peg.874 or g.2530.peg.1959
   MetaNetX MNXR94334

18. CDP-diacylglycerol synthetase (n-C18:0), EC 2.7.7.41
   CTP + proton + 1,2-dioctadecanoyl-sn-glycerol 3-phosphate => CDP-1,2-dioctadecanoylglycerol + Diphosphate  (cytoplasm)
   Genes: g.2530.peg.1967
   MetaNetX MNXR82154

19. Phosphatidylglycerol synthase (n-C18:0), EC 2.7.8.5
   CDP-1,2-dioctadecanoylglycerol + Glycerol 3-phosphate => CMP + proton + Phosphatidylglycerophosphate (dioctadecanoyl, n-C18:0)  (cytoplasm)
   Genes: g.2530.peg.1373
   MetaNetX MNXR69698

20. phosphatidylglycerol phosphate phosphatase (n-C18:0), EC 3.1.3.27
   Water + Phosphatidylglycerophosphate (dioctadecanoyl, n-C18:0) => Phosphatidylglycerol (dioctadecanoyl, n-C18:0) + hydrogenphosphate  (cytoplasm)
   MetaNetX MNXR69686

21. stearoyl-cardiolipin synthase, EC 2.7.8.-
   2 Phosphatidylglycerol (dioctadecanoyl, n-C18:0) <=> cardiolipin (tetraoctadecanoyl, n-C18:0) + Glycerol  (cytoplasm)
   Genes: g.2530.peg.613
   MetaNetX MNXR80555

22. myristoyl-cardiolipin synthase, EC 2.7.8.-
   2 Phosphatidylglycerol (ditetradecanoyl, n-C14:0) <=> cardiolipin (tetratetradecanoyl, n-C14:0) + Glycerol  (cytoplasm)
   Genes: g.2530.peg.613
   MetaNetX MNXR94338

23. palmitoyl-cardiolipin synthase, EC 2.7.8.-
   2 Phosphatidylglycerol (dihexadecanoyl, n-C16:0) <=> cardiolipin (tetrahexadecanoyl, n-C16:0) + Glycerol  (cytoplasm)
   Genes: g.2530.peg.613
   MetaNetX MNXR80553

24. anteisopentadecanoyl-cardiolipin synthase, EC 2.7.8.-
   2 Phosphatidylglycerol (12-methyl-tetradecanoyl, anteiso-C15) <=> cardiolipin (12-methyl-tetradecanoyl, anteiso-C15) + Glycerol  (cytoplasm)
   Genes: g.2530.peg.613
   MetaNetX MNXR80560

25. anteisoheptadecanoyl-cardiolipin synthase, EC 2.7.8.-
   2 Phosphatidylglycerol (14-methyl-hexadecanoyl, anteiso-C17) <=> cardiolipin (14-methyl-hexadecanoyl, anteiso-C17) + Glycerol  (cytoplasm)
   Genes: g.2530.peg.613
   MetaNetX MNXR80557

26. isotetradecanoyl-cardiolipin synthase, EC 2.7.8.-
   2 Phosphatidylglycerol (12-methyltridecanoyl, iso-C14) <=> cardiolipin (12-methyl-tridecanoyl, iso-C14) + Glycerol  (cytoplasm)
   Genes: g.2530.peg.613
   MetaNetX MNXR80558

27. isopentadecanoyl-cardiolipin synthase, EC 2.7.8.-
   2 Phosphatidylglycerol (13-methyltetradecanoyl, iso-C15) <=> cardiolipin (13-methyl-tetradecanoyl, iso-C15) + Glycerol  (cytoplasm)
   Genes: g.2530.peg.613
   MetaNetX MNXR80559

28. isohexadecanoyl-cardiolipin synthase, EC 2.7.8.-
   2 Phosphatidylglycerol (14-methylpentadecanoyl, iso-C16) <=> cardiolipin (14-methyl-pentadecanoyl, iso-C16) + Glycerol  (cytoplasm)
   Genes: g.2530.peg.613
   MetaNetX MNXR80561

29. isoheptadecanoyl-cardiolipin synthase, EC 2.7.8.-
   2 Phosphatidylglycerol (15-methyl-hexadecanoyl, iso-C17) <=> cardiolipin (15-methyl-hexadecanoyl, iso-C17) + Glycerol  (cytoplasm)
   Genes: g.2530.peg.613
   MetaNetX MNXR80556

30. Glycerol dehydrogenase, EC 1.1.1.6
   Glycerol + Nicotinamide adenine dinucleotide => glycerone + proton + Nicotinamide adenine dinucleotide - reduced  (cytoplasm)
   Genes: g.2530.peg.865 or g.2530.peg.865
   MetaNetX MNXR69172

31. Glycerol Kinase, EC 2.7.1.30
   ATP + Glycerol => ADP + Glycerol 3-phosphate + proton  (cytoplasm)
   Genes: g.2530.peg.1727
   Rhea 21647; KEGG R00847; MetaNetX MNXR100348

32. glycerol-3-phosphate acyltransferase (C12:0), EC 2.3.1.15
   Dodecanoyl-ACP (n-C12:0ACP) + Glycerol 3-phosphate => 1-acyl-sn-glycerol 3-phosphate(2-) + acyl carrier protein  (cytoplasm)
   Genes: g.2530.peg.1055 and g.2530.peg.1205
   MetaNetX MNXR55513

33. 1-tetradecanoyl-sn-glycerol 3-phosphate O-acyltransferase (n-C12:0), EC 2.3.1.51
   1-acyl-sn-glycerol 3-phosphate(2-) + Dodecanoyl-ACP (n-C12:0ACP) => acyl carrier protein + 1,2-didodecanoyl-sn-glycerol 3-phosphate  (cytoplasm)
   Genes: g.2530.peg.1959 or g.2530.peg.874
   MetaNetX MNXR68311

34. CDP-diacylglycerol synthetase (n-C12:0), EC 2.7.7.41
   CTP + proton + 1,2-didodecanoyl-sn-glycerol 3-phosphate => CDP-1,2-didodecanoylglycerol + Diphosphate  (cytoplasm)
   Genes: g.2530.peg.1967
   MetaNetX MNXR68647

35. Phosphatidylglycerol synthase (n-C12:0), EC 2.7.8.5
   CDP-1,2-didodecanoylglycerol + Glycerol 3-phosphate => CMP + proton + Phosphatidylglycerophosphate (didodecanoyl, n-C12:0)  (cytoplasm)
   Genes: g.2530.peg.1373
   MetaNetX MNXR69692

36. Phosphatidylserine syntase (n-C12:0), EC 2.7.8.8
   CDP-1,2-didodecanoylglycerol + L-serine => CMP + proton + phosphatidylserine (didodecanoyl, n-C12:0)  (cytoplasm)
   Genes: g.2530.peg.716
   MetaNetX MNXR69812

37. Lysophospholipase L1 (2-acylglycerophosphotidate, n-C12:0), EC 3.1.1.5
   1-acyl-sn-glycerol 3-phosphate(2-) + Water => laurate + Glycerol 3-phosphate + proton  (cytoplasm)
   Genes: g.2530.peg.1216
   MetaNetX MNXR3269

38. glycerol-3-phosphate acyltransferase (C14:0), EC 2.3.1.15
   Glycerol 3-phosphate + Myristoyl-ACP (n-C14:0ACP) => 1-tetradecanoyl-sn-glycerol 3-phosphate + acyl carrier protein  (cytoplasm)
   Genes: g.2530.peg.1055 and g.2530.peg.1205
   MetaNetX MNXR69065

39. 1-tetradecanoyl-sn-glycerol 3-phosphate O-acyltransferase (n-C14:0), EC 2.3.1.51
   1-tetradecanoyl-sn-glycerol 3-phosphate + Myristoyl-ACP (n-C14:0ACP) => acyl carrier protein + 1,2-ditetradecanoyl-sn-glycerol 3-phosphate  (cytoplasm)
   Genes: g.2530.peg.874 or g.2530.peg.1959
   MetaNetX MNXR81582

40. Lysophospholipase L1 (2-acylglycerophosphotidate, n-C14:0), EC 3.1.1.5
   1-tetradecanoyl-sn-glycerol 3-phosphate + Water => Glycerol 3-phosphate + proton + tetradecanoate (n-C14:0)  (cytoplasm)
   Genes: g.2530.peg.1216
   MetaNetX MNXR3270

41. glycerol-3-phosphate acyltransferase (C14:1), EC 2.3.1.15
   Glycerol 3-phosphate + cis-tetradec-7-enoyl-[acyl-carrier protein] (n-C14:1) => 1-tetradec-7-enoyl-sn-glycerol 3-phosphate + acyl carrier protein  (cytoplasm)
   Genes: g.2530.peg.1205 and g.2530.peg.1055
   MetaNetX MNXR69066

42. 1-tetradec-7-enoyl-sn-glycerol 3-phosphate O-acyltransferase (n-C14:1), EC 2.3.1.51
   1-tetradec-7-enoyl-sn-glycerol 3-phosphate + cis-tetradec-7-enoyl-[acyl-carrier protein] (n-C14:1) => acyl carrier protein + 1,2-ditetradec-7-enoyl-sn-glycerol 3-phosphate  (cytoplasm)
   Genes: g.2530.peg.1959 or g.2530.peg.874
   MetaNetX MNXR68313

43. CDP-diacylglycerol synthetase (n-C14:1), EC 2.7.7.41
   CTP + proton + 1,2-ditetradec-7-enoyl-sn-glycerol 3-phosphate => CDP-1,2-ditetradec-7-enoylglycerol + Diphosphate  (cytoplasm)
   Genes: g.2530.peg.1967
   MetaNetX MNXR68649

44. Phosphatidylglycerol synthase (n-C14:1), EC 2.7.8.5
   CDP-1,2-ditetradec-7-enoylglycerol + Glycerol 3-phosphate => CMP + proton + Phosphatidylglycerophosphate (ditetradec-7-enoyl, n-C14:1)  (cytoplasm)
   Genes: g.2530.peg.1373
   MetaNetX MNXR69694

45. Phosphatidylserine syntase (n-C14:1), EC 2.7.8.8
   CDP-1,2-ditetradec-7-enoylglycerol + L-serine => CMP + proton + phosphatidylserine (ditetradec-7-enoyl, n-C14:1)  (cytoplasm)
   Genes: g.2530.peg.716
   MetaNetX MNXR69814

46. Lysophospholipase L1 (2-acylglycerophosphotidate, n-C14:1), EC 3.1.1.5
   1-tetradec-7-enoyl-sn-glycerol 3-phosphate + Water => Glycerol 3-phosphate + proton + tetradecenoate (n-C14:1)  (cytoplasm)
   Genes: g.2530.peg.1216
   MetaNetX MNXR69333

47. glycerol-3-phosphate acyltransferase (C16:0), EC 2.3.1.15
   Glycerol 3-phosphate + Palmitoyl-ACP (n-C16:0ACP) => 1-hexadecanoyl-sn-glycerol 3-phosphate + acyl carrier protein  (cytoplasm)
   Genes: g.2530.peg.1055 and g.2530.peg.1205
   MetaNetX MNXR69067

48. palmitoyl-1-acylglycerol-3-phosphate O-acyltransferase, EC 2.3.1.51
   1-hexadecanoyl-sn-glycerol 3-phosphate + Palmitoyl-CoA (n-C16:0CoA) => Coenzyme A + 1,2-dihexadecanoyl-sn-glycerol 3-phosphate  (cytoplasm)
   Genes: g.2530.peg.874 or g.2530.peg.1959
   MetaNetX MNXR94332

49. CDP-diacylglycerol synthetase (n-C16:0), EC 2.7.7.41
   CTP + proton + 1,2-dihexadecanoyl-sn-glycerol 3-phosphate => CDP-1,2-dihexadecanoylglycerol + Diphosphate  (cytoplasm)
   Genes: g.2530.peg.1967
   MetaNetX MNXR82153

50. Phosphatidylglycerol synthase (n-C16:0), EC 2.7.8.5
   CDP-1,2-dihexadecanoylglycerol + Glycerol 3-phosphate => CMP + proton + Phosphatidylglycerophosphate (dihexadecanoyl, n-C16:0)  (cytoplasm)
   Genes: g.2530.peg.1373
   MetaNetX MNXR69695

51. Phosphatidylserine syntase (n-C16:0), EC 2.7.8.8
   CDP-1,2-dihexadecanoylglycerol + L-serine => CMP + proton + phosphatidylserine (dihexadecanoyl, n-C16:0)  (cytoplasm)
   Genes: g.2530.peg.716
   MetaNetX MNXR69815

52. 1-hexadecanoyl-sn-glycerol 3-phosphate O-acyltransferase (n-C16:0), EC 2.3.1.51
   1-hexadecanoyl-sn-glycerol 3-phosphate + Palmitoyl-ACP (n-C16:0ACP) => acyl carrier protein + 1,2-dihexadecanoyl-sn-glycerol 3-phosphate  (cytoplasm)
   Genes: g.2530.peg.874 or g.2530.peg.1959
   MetaNetX MNXR81583

53. Lysophospholipase L1 (2-acylglycerophosphotidate, n-C16:0), EC 3.1.1.5
   1-hexadecanoyl-sn-glycerol 3-phosphate + Water => Glycerol 3-phosphate + proton + Hexadecanoate (n-C16:0)  (cytoplasm)
   Genes: g.2530.peg.1216
   MetaNetX MNXR69334

54. glycerol-3-phosphate acyltransferase (C16:1), EC 2.3.1.15
   Glycerol 3-phosphate + cis-hexadec-9-enoyl-[acyl-carrier protein] (n-C16:1) => 1-hexadec-9-enoyl-sn-glycerol 3-phosphate + acyl carrier protein  (cytoplasm)
   Genes: g.2530.peg.1205 and g.2530.peg.1055
   MetaNetX MNXR82925

55. 1-hexadec-7-enoyl-sn-glycerol 3-phosphate O-acyltransferase (n-C16:1), EC 2.3.1.51
   1-hexadec-9-enoyl-sn-glycerol 3-phosphate + cis-hexadec-9-enoyl-[acyl-carrier protein] (n-C16:1) => acyl carrier protein + 1,2-dihexadec-9-enoyl-sn-glycerol 3-phosphate  (cytoplasm)
   Genes: g.2530.peg.1959 or g.2530.peg.874
   MetaNetX MNXR81585

56. CDP-diacylglycerol synthetase (n-C16:1), EC 2.7.7.41
   CTP + proton + 1,2-dihexadec-9-enoyl-sn-glycerol 3-phosphate => CDP-1,2-dihexadec-9-enoylglycerol + Diphosphate  (cytoplasm)
   Genes: g.2530.peg.1967
   MetaNetX MNXR68652

57. Phosphatidylglycerol synthase (n-C16:1), EC 2.7.8.5
   CDP-1,2-dihexadec-9-enoylglycerol + Glycerol 3-phosphate => CMP + proton + Phosphatidylglycerophosphate (dihexadec-9-enoyl, n-C16:1)  (cytoplasm)
   Genes: g.2530.peg.1373
   MetaNetX MNXR69697

58. Phosphatidylserine syntase (n-C16:1), EC 2.7.8.8
   CDP-1,2-dihexadec-9-enoylglycerol + L-serine => CMP + proton + phosphatidylserine (dihexadec-9-enoyl, n-C16:1)  (cytoplasm)
   Genes: g.2530.peg.716
   MetaNetX MNXR69816

59. Lysophospholipase L1 (2-acylglycerophosphotidate, n-C16:1), EC 3.1.1.5
   1-hexadec-9-enoyl-sn-glycerol 3-phosphate + Water => Glycerol 3-phosphate + proton + Hexadecenoate (n-C16:1)  (cytoplasm)
   Genes: g.2530.peg.1216
   MetaNetX MNXR80380

60. glycerol-3-phosphate acyltransferase (C18:0), EC 2.3.1.15
   Glycerol 3-phosphate + Octadecanoyl-ACP (n-C18:0ACP) => 1-octadecanoyl-sn-glycerol 3-phosphate + acyl carrier protein  (cytoplasm)
   Genes: g.2530.peg.1205 and g.2530.peg.1055
   MetaNetX MNXR82926

61. 1-octadecanoyl-sn-glycerol 3-phosphate O-acyltransferase (n-C18:0), EC 2.3.1.51
   1-octadecanoyl-sn-glycerol 3-phosphate + Octadecanoyl-ACP (n-C18:0ACP) => acyl carrier protein + 1,2-dioctadecanoyl-sn-glycerol 3-phosphate  (cytoplasm)
   Genes: g.2530.peg.874 or g.2530.peg.1959
   MetaNetX MNXR81586

62. Phosphatidate phosphatase (n-C18:0), EC 3.1.3.4
   Water + 1,2-dioctadecanoyl-sn-glycerol 3-phosphate => 1,2-Diacyl-sn-glycerol (dioctadecanoyl, n-C18:0) + hydrogenphosphate  (cytoplasm)
   MetaNetX MNXR94236

63. diacylglycerol kinase (n-C18:0), EC 2.7.1.107
   1,2-Diacyl-sn-glycerol (dioctadecanoyl, n-C18:0) + ATP => ADP + proton + 1,2-dioctadecanoyl-sn-glycerol 3-phosphate  (cytoplasm)
   Genes: g.2530.peg.720
   MetaNetX MNXR94183

64. Lysophospholipase L1 (2-acylglycerophosphotidate, n-C18:0), EC 3.1.1.5
   1-octadecanoyl-sn-glycerol 3-phosphate + Water => Glycerol 3-phosphate + proton + octadecanoate (n-C18:0)  (cytoplasm)
   Genes: g.2530.peg.1216
   MetaNetX MNXR69336

65. glycerol-3-phosphate acyltransferase (C18:1), EC 2.3.1.15
   Glycerol 3-phosphate + cis-octadec-11-enoyl-[acyl-carrier protein] (n-C18:1) => 1-octadec-11-enoyl-sn-glycerol 3-phosphate + acyl carrier protein  (cytoplasm)
   Genes: g.2530.peg.1055 and g.2530.peg.1205
   MetaNetX MNXR82928

66. 1-octadec-7-enoyl-sn-glycerol 3-phosphate O-acyltransferase (n-C18:1), EC 2.3.1.51
   1-octadec-11-enoyl-sn-glycerol 3-phosphate + cis-octadec-11-enoyl-[acyl-carrier protein] (n-C18:1) => acyl carrier protein + 1,2-dioctadec-11-enoyl-sn-glycerol 3-phosphate  (cytoplasm)
   Genes: g.2530.peg.874 or g.2530.peg.1959
   MetaNetX MNXR81588

67. CDP-diacylglycerol synthetase (n-C18:1), EC 2.7.7.41
   CTP + proton + 1,2-dioctadec-11-enoyl-sn-glycerol 3-phosphate => CDP-1,2-dioctadec-11-enoylglycerol + Diphosphate  (cytoplasm)
   Genes: g.2530.peg.1967
   MetaNetX MNXR68654

68. Phosphatidylglycerol synthase (n-C18:1), EC 2.7.8.5
   CDP-1,2-dioctadec-11-enoylglycerol + Glycerol 3-phosphate => CMP + proton + Phosphatidylglycerophosphate (dioctadec-11-enoyl, n-C18:1)  (cytoplasm)
   Genes: g.2530.peg.1373
   MetaNetX MNXR69699

69. Phosphatidylserine syntase (n-C18:1), EC 2.7.8.8
   CDP-1,2-dioctadec-11-enoylglycerol + L-serine => CMP + proton + phosphatidylserine (dioctadec-11-enoyl, n-C18:1)  (cytoplasm)
   Genes: g.2530.peg.716
   MetaNetX MNXR69818

70. Lysophospholipase L1 (2-acylglycerophosphotidate, n-C18:1), EC 3.1.1.5
   1-octadec-11-enoyl-sn-glycerol 3-phosphate + Water => Glycerol 3-phosphate + proton + octadecenoate (n-C18:1)  (cytoplasm)
   Genes: g.2530.peg.1216
   MetaNetX MNXR69337

71. anteisopentadecanoyl-glycerol-3-phosphate O-acyltransferase, EC 2.3.1.15
   fa4coa,Anteiso-C15:0 CoA Anteisopentadecanoyl-CoA + Glycerol 3-phosphate + proton => 1-anteisopentadecanoyl-sn-glycerol 3-phosphate (12-methyl-tetradecanoyl, anteiso-C15) + Coenzyme A  (cytoplasm)
   Genes: g.2530.peg.1055 and g.2530.peg.1205
   MetaNetX MNXR28666

72. anteisopentadecanoyl-1-acylglycerol-3-phosphate O-acyltransferase, EC 2.3.1.51
   1-anteisopentadecanoyl-sn-glycerol 3-phosphate (12-methyl-tetradecanoyl, anteiso-C15) + fa4coa,Anteiso-C15:0 CoA Anteisopentadecanoyl-CoA => Coenzyme A + proton + 1,2-dianteisopentadecanoyl-sn-glycerol 3-phosphate (12-methyl-tetradecanoyl, anteiso-C15)  (cytoplasm)
   Genes: g.2530.peg.1959 or g.2530.peg.874
   MetaNetX MNXR28675

73. anteisopentadecanoyl-phosphatidate cytidylyltransferase, EC 2.7.7.41
   CTP + proton + 1,2-dianteisopentadecanoyl-sn-glycerol 3-phosphate (12-methyl-tetradecanoyl, anteiso-C15) => CDP-1,2-dianteisopentadecanoylglycerol (12-methyl-tetradecanoyl, anteiso-C15) + Diphosphate  (cytoplasm)
   Genes: g.2530.peg.1967
   MetaNetX MNXR80505

74. anteisopentadecanoyl-CDPdiacylglycerolsn-glycerol-3-phosphate 3-phosphatidyltransferase, EC 2.7.8.5
   CDP-1,2-dianteisopentadecanoylglycerol (12-methyl-tetradecanoyl, anteiso-C15) + Glycerol 3-phosphate => CMP + proton + Phosphatidylglycerophosphate (12-methyl-tetradecanoyl, anteiso-C15)  (cytoplasm)
   Genes: g.2530.peg.1373
   MetaNetX MNXR28720

75. anteisopentadecanoyl-CDPdiacylglycerol-serine O-phosphatidyltransferase, EC 2.7.8.8
   CDP-1,2-dianteisopentadecanoylglycerol (12-methyl-tetradecanoyl, anteiso-C15) + L-serine => CMP + proton + Phosphatidylserine (12-methyl-tetradecanoyl, anteiso-C15)  (cytoplasm)
   Genes: g.2530.peg.716
   MetaNetX MNXR28687

76. anteisoheptadecanoyl-glycerol-3-phosphate O-acyltransferase, EC 2.3.1.15
   fa12coa,Anteiso-C17:0 CoA Anteisoheptadecanoyl-CoA + Glycerol 3-phosphate => 1-anteisoheptadecanoyl-sn-glycerol 3-phosphate (14-methyl-hexadecanoyl, anteiso-C17) + Coenzyme A  (cytoplasm)
   Genes: g.2530.peg.1055 and g.2530.peg.1205
   MetaNetX MNXR28663

77. anteisoheptadecanoyl-1-acylglycerol-3-phosphate O-acyltransferase, EC 2.3.1.51
   1-anteisoheptadecanoyl-sn-glycerol 3-phosphate (14-methyl-hexadecanoyl, anteiso-C17) + fa12coa,Anteiso-C17:0 CoA Anteisoheptadecanoyl-CoA => Coenzyme A + 1,2-dianteisoheptadecanoyl-sn-glycerol 3-phosphate (14-methyl-hexadecanoyl, anteiso-C17)  (cytoplasm)
   Genes: g.2530.peg.1959 or g.2530.peg.874
   MetaNetX MNXR28671

78. anteisoheptadecanoyl-phosphatidate cytidylyltransferase, EC 2.7.7.41
   CTP + proton + 1,2-dianteisoheptadecanoyl-sn-glycerol 3-phosphate (14-methyl-hexadecanoyl, anteiso-C17) => CDP-1,2-dianteisoheptadecanoylglycerol (14-methyl-hexadecanoyl, anteiso-C17) + Diphosphate  (cytoplasm)
   Genes: g.2530.peg.1967
   MetaNetX MNXR80502

79. anteisoheptadecanoyl-CDPdiacylglycerolsn-glycerol-3-phosphate 3-phosphatidyltransferase, EC 2.7.8.5
   CDP-1,2-dianteisoheptadecanoylglycerol (14-methyl-hexadecanoyl, anteiso-C17) + Glycerol 3-phosphate => CMP + proton + Phosphatidylglycerophosphate (14-methyl-hexadecanoyl, anteiso-C17)  (cytoplasm)
   Genes: g.2530.peg.1373
   MetaNetX MNXR28717

80. anteisoheptadecanoyl-Phosphatidylglycerophosphate phosphohydrolase, EC 3.1.3.27
   Water + Phosphatidylglycerophosphate (14-methyl-hexadecanoyl, anteiso-C17) => Phosphatidylglycerol (14-methyl-hexadecanoyl, anteiso-C17) + hydrogenphosphate  (cytoplasm)
   MetaNetX MNXR28723

81. anteisoheptadecanoyl-CDPdiacylglycerol-serine O-phosphatidyltransferase, EC 2.7.8.8
   CDP-1,2-dianteisoheptadecanoylglycerol (14-methyl-hexadecanoyl, anteiso-C17) + L-serine => CMP + proton + Phosphatidylserine (14-methyl-hexadecanoyl, anteiso-C17)  (cytoplasm)
   Genes: g.2530.peg.716
   MetaNetX MNXR28684

82. anteisoheptadecanoyl-phosphatidylserine decarboxylase, EC 4.1.1.65
   proton + Phosphatidylserine (14-methyl-hexadecanoyl, anteiso-C17) => Carbon dioxide + Phosphatidylethanolamine (14-methyl-hexadecanoyl, anteiso-C17)  (cytoplasm)
   MetaNetX MNXR28690

83. anteisoheptadecanoyl-phosphatidic acid phosphatase, EC 3.1.3.4
   Water + 1,2-dianteisoheptadecanoyl-sn-glycerol 3-phosphate (14-methyl-hexadecanoyl, anteiso-C17) => 1,2-Dianteisoheptadecanoyl-sn-glycerol + hydrogenphosphate  (cytoplasm)
   MetaNetX MNXR28696

84. anteisoheptadecanoyl-UDP-glucosyltransferase (monoglucosyl)
   1,2-Dianteisoheptadecanoyl-sn-glycerol + UDPglucose <=> proton + Monoglucosyl-1,2 dianteisoheptadecanoylglycerol + UDP  (cytoplasm)
   MetaNetX MNXR80529